Tetrahydrofolate interconversion in Paraperlucidibaca baekdonensis

Class: One-carbon metabolism. Proteins placed by automatic annotation (unreviewed entries).

Member: glycine hydroxymethyltransferase (EC 2.1.2.1). Genes: glyA (DFR26_0100, A0A3E0H842)
  (6R)-5,10-methylene-5,6,7,8-tetrahydrofolate + glycine + H2O = (6S)-5,6,7,8-tetrahydrofolate + L-serine [RHEA:15481]
Member: methylenetetrahydrofolate reductase (NADH) (EC 1.5.1.54); methylenetetrahydrofolate reductase [NAD(P)H] (EC 1.5.1.20). Genes: DFR26_0464 (A0A3E0H988)
  (6S)-5-methyl-5,6,7,8-tetrahydrofolate + NAD(+) = (6R)-5,10-methylene-5,6,7,8-tetrahydrofolate + NADH + H(+) [RHEA:19821]
Member: methylenetetrahydrofolate dehydrogenase (NADP(+)) (EC 1.5.1.5); methenyltetrahydrofolate cyclohydrolase (EC 3.5.4.9). Genes: folD (DFR26_1285, A0A3E0H6U7)
  (6R)-5,10-methylene-5,6,7,8-tetrahydrofolate + NADP(+) = (6R)-5,10-methenyltetrahydrofolate + NADPH [RHEA:22812]
  (6R)-5,10-methenyltetrahydrofolate + H2O = (6R)-10-formyltetrahydrofolate + H(+) [RHEA:23700]
